A KEGG organism pathway
Organism: Metabacillus hrfriensis (Prokaryotes > Bacteria > Bacilli > Metabacillus)
Derived from the reference map by orthology, which does not show that the pathway is active here.
Only part of this genome's gene assignments is listed here.

Interactions and regulation (reference wiring, genes placed by orthology):
- Cobamide coenzyme activates scpA.
- Cobamide coenzyme binds meaB.
- meaB binds scpA.

Genes:
- metH (QLQ22_05760): 5-methyltetrahydrofolate--homocysteine methyltransferase [K00548; EC 2.1.1.13]
- scpA (QLQ22_17360): methylmalonyl-CoA mutase [K01847; EC 5.4.99.2]
- meaB (QLQ22_17355): GTPase [K07588; EC 3.6.5.-]

Name of this pathway: Cobalamin transport and metabolism - Metabacillus hrfriensis
KEGG pathway mhrf04980
Class: Organismal Systems > Digestive system
